Pathway: Biotin metabolism - Numenius arquata (Eurasian curlew)
KEGG pathway narq00780
Organism: Numenius arquata (Eurasian curlew) (Eukaryotes > Animals > Birds > other Neoaves)
Derived from the reference map by orthology, which does not show that the pathway is active here.
Only part of this genome's gene assignments is listed here.
Class: Metabolism > Metabolism of cofactors and vitamins

Biotin (vitamin H or vitamin B7) is the essential cofactor of biotin-dependent carboxylases, such as pyruvate carboxylase and acetyl-CoA carboxylase. Mammals cannot synthesize biotin, while in bacteria, fungi, and plants it is synthesized from pimelate thioester through different pathways. In E. coli and many organisms, pimelate thioester is derived from malonyl-ACP. The pathway starts with the methylation to malonyl-ACP methyl ester, followed by the fatty acid chain elongation cycle to form pimeloyl-ACP methyl ester, which is then demethylated to form pimeloyl-ACP. Pimeloyl-ACP is converted to biotin through the final four steps in the biotin bicyclic ring assembly, which are conserved among biotin-producing organisms. In B. subtilis, biotin is derived from pimeloyl-ACP formed by oxidative cleavage of long-chain acyl-ACPs. Some bacteria synthesize biotin from pimeloyl-CoA derived from pimelate. Biotin is covalently attached to biotin-dependent carboxylase by biotin protein ligase, also known as holocarboxylase synthase in mammals, to form an active holocarboxylase. After degradation of the biotinylated carboxylase into biocytin, it is further degraded by biotinidase to release free biotin, which is recycled in holocarboxylase synthesis. Biotin is catabolized by beta-oxidation of the valeric acid side chain or oxidation of sulfur in the heterocyclic ring.

Reactions:
Malonyl-[acp] methyl ester => 3-Ketoglutaryl-[acp] methyl ester. Malonyl-[acp] methyl ester + Malonyl-[acyl-carrier protein] <=> 3-Ketoglutaryl-[acp] methyl ester + CO2 + Acyl-carrier protein (R10115, EC 2.3.1.179). Catalysed by 3-oxoacyl-[acyl-carrier-protein] synthase II: OXSM (141466820).
Glutaryl-[acp] methyl ester => 3-Ketopimeloyl-[acp] methyl ester. Glutaryl-[acp] methyl ester + Malonyl-[acyl-carrier protein] <=> 3-Ketopimeloyl-[acp] methyl ester + CO2 + Acyl-carrier protein (R10119, EC 2.3.1.179). Catalysed by 3-oxoacyl-[acyl-carrier-protein] synthase II: OXSM.
Biotin => Biotinyl-5'-AMP. ATP + Biotin <=> Diphosphate + Biotinyl-5'-AMP (R01074, EC 6.3.4.10, 6.3.4.11, 6.3.4.15, 6.3.4.9). Catalysed by biotin---protein ligase: HLCS (141466771).
Biotinyl-5'-AMP => Holo-[carboxylase]. Biotinyl-5'-AMP + Apo-[carboxylase] <=> AMP + Holo-[carboxylase] (R05145, EC 6.3.4.10, 6.3.4.11, 6.3.4.15, 6.3.4.9). Catalysed by biotin---protein ligase: HLCS.
Biocytin => L-Lysine + Biotin. Biocytin + H2O <=> Biotin + L-Lysine (R01077, EC 3.5.1.12). Catalysed by biotinidase: BTD (141466333).
